# Amino acid metabolism > aspartate group amino acid biosynthesis > aspartate-derived amino acids > homoserine kinase

Organism: Cucumis sativus
Source: MapMan bin assignment (MapMan store resource 536)

Genes assigned to this bin (1):
- csav3_7g001970

Identifier: 4.2.2.5
Parent bin: Amino acid metabolism > aspartate group amino acid biosynthesis > aspartate-derived amino acids
